IL-17 signaling pathway - Pongo abelii (Sumatran orangutan)
KEGG pathway pon04657
Organism: Pongo abelii (Sumatran orangutan) (Eukaryotes > Animals > Mammals > Primates)
The steps and any description are KEGG's general ones. This genome's genes are matched to them by orthology.
Class: Organismal Systems > Immune system

Interactions and regulation (reference wiring, genes placed by orthology)
- IL25 activates the complex of IL17RA + IL17RB.
- The complex of IL17RA + IL17RB activates TRADD and the complex of TRAF6 + TRAF3IP2.
- TRADD activates FADD.
- FADD activates CASP3/CASP8.
- The complex of TRAF6 + TRAF3IP2 indirectly activates NFKB1/RELA and FOS group (FOS, FOSB, JUN, JUND, FOSL1).
- FOS group induces expression of IL4, IL5, IL13, CCL17 and CCL11.
- NFKB1/RELA induces expression of IL4, IL5, IL13, CCL17 and CCL11.
- TRAF3IP2 activates IL17A and IL17RA.
- IL17A activates the complex of IL17RA + IL17RC.
- The complex of IL17RA + IL17RC indirectly activates MAPK1/MAPK3 and GSK3B.
- The complex of IL17RA + IL17RC binds TRAF3IP2.
- TRAF3IP2 activates the complex of TRAF5 + TRAF2.
- TRAF3IP2 activates TRAF6 by ubiquitination.
- TRAF6 activates the complex of MAP3K7 + TAB3 + TAB2 and CEBPB.
- TRAF6 indirectly activates MAPK12 group (MAPK12, MAPK11, MAPK14, MAPK13, MAPK10, MAPK8, MAPK9, MAPK1, MAPK3, MAPK6, MAPK4, MAPK7, MAPK15).
- The complex of MAP3K7 + TAB3 + TAB2 activates the complex of IKBKB + CHUK + IKBKG by phosphorylation.
- The complex of IKBKB + CHUK + IKBKG phosphorylates NFKBIA.
- MAPK12 group activates FOS group.
- FOS group induces expression of CXCL1/CXCL3/CXCL2, CXCL6/CXCL5, CXCL8/100437488 [IL8]/112128505 [IL8], CXCL10, CCL2, CCL7, CCL20, IL6, TNF, PTGS2, CSF3, CSF2, 129047322 [DEFB4], MUC5AC, S100A7/S100A7L2/103889141 [S100A7], S100A8, S100A9, LCN2, MMP1, MMP3, MMP9 and MMP13.
- CEBPB induces expression of CXCL1/CXCL3/CXCL2, CXCL6/CXCL5, CXCL8/100437488 [IL8]/112128505 [IL8], CXCL10, CCL2, CCL7, CCL20, IL6, TNF, PTGS2, CSF3, CSF2, 129047322 [DEFB4], MUC5AC, S100A7/S100A7L2/103889141 [S100A7], S100A8, S100A9, LCN2, MMP1, MMP3, MMP9 and MMP13.
- The complex of TRAF5 + TRAF2 activates ELAVL1/100436570 [ELAVL1].
- The complex of TRAF5 + TRAF2 inhibits SRSF1.
- GSK3B inhibits CEBPB by phosphorylation.
- MAPK1/MAPK3 inhibits CEBPB by phosphorylation.
- TRAF3 inhibits the complex of IL17RA + IL17RC.
- The complex of TNFAIP3 + ANAPC5 inhibits TRAF6.
- The complex of TNFAIP3 + ANAPC5 binds the complex of IL17RA + IL17RC.
- TBK1 inhibits TRAF3IP2 by phosphorylation.
- NFKB1/RELA induces expression of CXCL1/CXCL3/CXCL2, CXCL6/CXCL5, CXCL8/100437488 [IL8]/112128505 [IL8], CXCL10, CCL2, CCL7, CCL20, IL6, TNF, PTGS2, CSF3, CSF2, 129047322 [DEFB4], MUC5AC, S100A7/S100A7L2/103889141 [S100A7], S100A8, S100A9, LCN2, MMP1, MMP3, MMP9 and MMP13.
- NFKB1/RELA dissociates from NFKBIA.
- IL17F activates the complex of IL17RA + IL17RC.
- TRAF4 inhibits TRAF3IP2.
- IKBKE activates TRAF3IP2 by phosphorylation.
- USP25 inhibits TRAF6 and the complex of TRAF5 + TRAF2.
- IL17C activates the complex of IL17RA + IL17RE.
- The complex of IL17RA + IL17RE activates the complex of TRAF6 + TRAF3IP2.
- The complex of TRAF6 + TRAF3IP2 indirectly activates NFKB1/RELA and FOS group.
- FOS group induces expression of IL1B and IFNG.
- NFKB1/RELA induces expression of IL1B and IFNG.
- IL17B activates IL17RB.
- IL17RB activates the complex of TRAF6 + TRAF3IP2.
- The complex of TRAF6 + TRAF3IP2 indirectly activates NFKB1/RELA and FOS group.

Genes
- MMP1 (100459931): interstitial collagenase [K01388; EC 3.4.24.7]
- MMP3 (100461529): stromelysin-1 [K01394; EC 3.4.24.17]
- MMP9 (100455867): LOW QUALITY PROTEIN: matrix metalloproteinase-9 [K01403; EC 3.4.24.35]
- CASP3 (100435491): caspase-3 [K02187; EC 3.4.22.56]
- FADD (100439256): FAS-associated death domain protein [K02373]
- NFKB1 (100461595): nuclear factor NF-kappa-B p105 subunit isoform X3 [K02580]
- GSK3B (100447772): glycogen synthase kinase-3 beta isoform X1 [K03083; EC 2.7.11.26]
- TNF (100447558): tumor necrosis factor [K03156]
- TRADD (100442719): tumor necrosis factor receptor type 1-associated DEATH domain protein isoform X1 [K03171]
- TRAF2 (100458089): TNF receptor-associated factor 2 [K03173; EC 2.3.2.27]
- TRAF3 (100460079): TNF receptor-associated factor 3 isoform X1 [K03174]
- TRAF6 (100449432): TNF receptor-associated factor 6 [K03175; EC 2.3.2.27]
- ANAPC5 (100171787): anaphase-promoting complex subunit 5 [K03352]
- HSP90AA1 (100173221): heat shock protein HSP 90-alpha [K04079]
- HSP90AB1 (100173428): heat shock protein HSP 90-beta [K04079]
- 100432853: LOW QUALITY PROTEIN: heat shock protein HSP 90-beta-like [K04079]
- 100445801: LOW QUALITY PROTEIN: putative heat shock protein HSP 90-alpha A5 [K04079]
- 100447247: heat shock protein HSP 90-beta-like [K04079]
- HSP90AA1 (129047274): heat shock protein HSP 90-alpha [K04079]
- MAPK1 (100169740): mitogen-activated protein kinase 1 [K04371; EC 2.7.11.24]
- MAPK3 (100431824): mitogen-activated protein kinase 3 [K04371; EC 2.7.11.24]
- FOS (100462290): protein c-Fos [K04379]
- CASP8 (100172115): caspase-8 [K04398; EC 3.4.22.61]
- TAB2 (100174071): TGF-beta-activated kinase 1 and MAP3K7-binding protein 2 [K04404]
- MAP3K7 (100171454): mitogen-activated protein kinase kinase kinase 7 [K04427; EC 2.7.11.25]
- MAPK10 (100174482): mitogen-activated protein kinase 10 [K04440; EC 2.7.11.24]
- MAPK8 (100437424): mitogen-activated protein kinase 8 isoform X1 [K04440; EC 2.7.11.24]
- MAPK9 (100459133): mitogen-activated protein kinase 9 isoform X1 [K04440; EC 2.7.11.24]
- MAPK12 (100437263): mitogen-activated protein kinase 12 isoform X2 [K04441; EC 2.7.11.24]
- MAPK11 (100438358): mitogen-activated protein kinase 11 isoform X1 [K04441; EC 2.7.11.24]
- MAPK14 (100449269): mitogen-activated protein kinase 14 isoform X1 [K04441; EC 2.7.11.24]
- MAPK13 (100449853): mitogen-activated protein kinase 13 isoform X1 [K04441; EC 2.7.11.24]
- JUN (100450292): transcription factor Jun [K04448]
- JUND (100439438): transcription factor jun-D [K04449]
- MAPK7 (100451029): mitogen-activated protein kinase 7 isoform X2 [K04464; EC 2.7.11.24]
- CHUK (100174735): inhibitor of nuclear factor kappa-B kinase subunit alpha [K04467; EC 2.7.11.10]
- FOSL1 (100454350): fos-related antigen 1 [K04502]
- IL1B (100454379): interleukin-1 beta [K04519]
- IFNG (100444043): interferon gamma [K04687]
- NFKBIA (100459445): NF-kappa-B inhibitor alpha [K04734]
- RELA (100456049): transcription factor p65 isoform X1 [K04735]
- IL17RA (100448939): interleukin-17 receptor A isoform X1 [K05164]
- IL17RB (100450067): interleukin 17 receptor B [K05165]
- IL17RC (100457773): interleukin 17 receptor C [K05166]
- IL17RE (100460589): interleukin 17 receptor E [K05168]
- IL6 (100453941): interleukin-6 isoform X2 [K05405]
- TBK1 (100433568): serine/threonine-protein kinase TBK1 isoform X2 [K05410; EC 2.7.11.10]
- CSF3 (100442480): granulocyte colony-stimulating factor isoform X2 [K05423]
- CSF2 (100447424): granulocyte-macrophage colony-stimulating factor [K05427]
- IL5 (100450694): interleukin-5 [K05428]
- IL4 (100451705): interleukin-4 isoform X1 [K05430]
- IL13 (100451066): interleukin-13 isoform X1 [K05435]
- IL17A (100443263): interleukin-17A [K05489]
- IL17B (100457066): interleukin-17B isoform X1 [K05490]
- IL17C (100451911): interleukin-17C [K05491]
- IL17D (100448961): interleukin-17D [K05492]
- IL25 (100446633): interleukin-25 isoform X2 [K05493]
- IL17F (100443628): interleukin-17F [K05494]
- CXCL1 (100438959): growth-regulated alpha protein [K05505]
- CXCL3 (100440799): C-X-C motif chemokine 3 [K05505]
- CXCL2 (100441532): C-X-C motif chemokine 2 [K05505]
- CXCL6 (100437856): C-X-C motif chemokine 6 [K05506]
- CXCL5 (100440433): C-X-C motif chemokine 5 [K05506]
- CCL7 (100453525): C-C motif chemokine 7 [K05509]
- MAPK6 (100173242): mitogen-activated protein kinase 6 [K06855; EC 2.7.11.24]
- MAPK4 (100438440): mitogen-activated protein kinase 4 isoform X1 [K06855; EC 2.7.11.24]
- IKBKB (100440586): inhibitor of nuclear factor kappa-B kinase subunit beta isoform X5 [K07209; EC 2.7.11.10]
- IKBKG (100449496): NF-kappa-B essential modulator isoform X1 [K07210]
- IKBKE (100448480): inhibitor of nuclear factor kappa-B kinase subunit epsilon [K07211; EC 2.7.11.10]
- MMP13 (103888514): collagenase 3 [K07994; EC 3.4.24.-]
- FOSB (100458995): FBJ murine osteosarcoma viral oncogene homolog B [K09029]
- HSP90B1 (100174651): endoplasmin precursor [K09487]
- TRAF4 (100431446): TNF receptor-associated factor 4 [K09848]
- TRAF5 (100453867): TNF receptor-associated factor 5 isoform X2 [K09849]
- CXCL8 (100437111): interleukin-8 [K10030]
- 100437488: LOW QUALITY PROTEIN: interleukin-8 [K10030]
- 112128505: interleukin-8 [K10030]
- CEBPB (100444456): CCAAT/enhancer binding protein (C/EBP), beta [K10048]
- USP25 (100458885): ubiquitin carboxyl-terminal hydrolase 25 isoform X1 [K11849; EC 3.4.19.12]
- TNFAIP3 (100459145): tumor necrosis factor alpha-induced protein 3 [K11859; EC 3.4.19.12]
- PTGS2 (100436566): prostaglandin G/H synthase 2 [K11987; EC 1.14.99.1]
- CXCL10 (100452681): C-X-C motif chemokine 10 [K12671]
- TAB3 (100448892): TAK1-binding protein 3 [K12793]
- SRSF1 (100173318): serine/arginine-rich splicing factor 1 [K12890]
- ELAVL1 (100434364): ELAV-like protein 1 [K13088]
- 100436570: ELAV-like protein 1 [K13088]
- MUC5AC (100462003): mucin-5AC [K13908]
- CCL2 (100172740): C-C motif chemokine 2 precursor [K14624]
- CCL20 (100445790): C-C motif chemokine 20 isoform X1 [K14625]
- CCL11 (100453160): eotaxin [K16597]
- MAPK15 (100440111): mitogen-activated protein kinase 15 [K19603; EC 2.7.11.24]
- CCL17 (100438555): C-C motif chemokine 17 [K21083]
- 129047322: beta-defensin 4 [K21100]
- TRAF3IP2 (100439347): adaptor protein CIKS [K21124]
- S100A7 (100450161): protein S100-A7 [K21126]
- 103889141: protein S100-A7 [K21126]
- S100A7L2 (112132729): protein S100-A7-like 2 [K21126]
- S100A8 (100450894): protein S100-A8 isoform X4 [K21127]
- S100A9 (100452507): protein S100-A9 [K21128]
- LCN2 (100444138): lipocalin 2 [K21129]
